Subunit: RSPH3
Organism: Homo sapiens

Predicted complexes listed under this subunit:
RSPH3, RSPH14 [hu.MAP3]